AGORA2 Bifidobacterium longum ERR2221409: Methionine and cysteine metabolism
Organism: Bifidobacterium longum ERR2221409
16 reactions and 15 genes.

reaction | equation | compartment | EC | gene rule | PMID
Methyltransferase | 5 Methyltetrahydropteroyltri L glutamate + S-Adenosyl-L-homocysteine + H+ <=> S-Adenosyl-L-methionine + Tetrahydropteroyltri L glutamate | cytosol | 2.1.1.- | ERR2221409.contigs.RAST.CDS.125 | -
Adenosylhomocysteinase | S-Adenosyl-L-homocysteine + H2O <=> Adenosine + L-homocysteine | cytosol | 3.3.1.1 | ERR2221409.contigs.RAST.CDS.1885 | -
O-Acetyl-L-homoserine acetate-lyase | O-Acetyl-L-homoserine + Reduced thioredoxin + thiosulfate(2-) <=> Acetate + H+ + L-homocysteine + Sulfite + Oxidized thioredoxin | cytosol | 2.5.1.49 | ERR2221409.contigs.RAST.CDS.580 or ERR2221409.contigs.RAST.CDS.1353 | -
Cystathionine Beta-Synthase | L-homocysteine + L-serine => L-cystathionine + H2O | cytosol | 4.2.1.22 | ERR2221409.contigs.RAST.CDS.1927 | -
Cystathionine G-Lyase | L-cystathionine + H2O => 2-Oxobutanoate + L-cysteine + Ammonium | cytosol | 4.4.1.1 | ERR2221409.contigs.RAST.CDS.1926 or ERR2221409.contigs.RAST.CDS.585 or ERR2221409.contigs.RAST.CDS.586 | -
Cysteine Desulfhydrase | L-cysteine + H2O => Hydrogen sulfide + Ammonium + Pyruvate | cytosol | 4.4.1.1 | ERR2221409.contigs.RAST.CDS.586 or ERR2221409.contigs.RAST.CDS.1926 or ERR2221409.contigs.RAST.CDS.585 | -
O-acetylhomoserine (thiol)-lyase | O-Acetyl-L-homoserine + Hydrogen sulfide => Acetate + H+ + L-homocysteine | cytosol | 2.5.1.49 | ERR2221409.contigs.RAST.CDS.580 or ERR2221409.contigs.RAST.CDS.1353 | -
5 methyltetrahydropteroyltriglutamate homocysteine S methyltransferase | 5 Methyltetrahydropteroyltri L glutamate + L-homocysteine => L-methionine + Tetrahydropteroyltri L glutamate | cytosol | 2.1.1.14 | ERR2221409.contigs.RAST.CDS.125 | -
Methionine Adenosyltransferase | ATP + H2O + L-methionine => S-Adenosyl-L-methionine + phosphate + Diphosphate | cytosol | 2.5.1.6 | ERR2221409.contigs.RAST.CDS.698 | -
L-methionine-S-oxide reductase, reversible | L-Methionine Sulfoxide + Reduced thioredoxin <=> H2O + L-methionine + Oxidized thioredoxin | cytosol | 1.8.4.13, 1.8.4.14 | ERR2221409.contigs.RAST.CDS.1515 | -
O-succinylhomoserine lyase (H2S), irreversible | Hydrogen sulfide + O-Succinyl-L-homoserine => H+ + L-homocysteine + Succinate | cytosol | 4.2.99.9 | ERR2221409.contigs.RAST.CDS.580 or ERR2221409.contigs.RAST.CDS.1353 | -
cystathionine b-lyase | L-cystathionine + H2O => L-homocysteine + Ammonium + Pyruvate | cytosol | 4.4.1.8 | ERR2221409.contigs.RAST.CDS.507 | -
S-adenosylhomocysteine nucleosidase reversible | S-Adenosyl-L-homocysteine + H2O <=> Adenine + S-Ribosyl-L-homocysteine | cytosol | 3.2.2.9 | ERR2221409.contigs.RAST.CDS.1663 and ERR2221409.contigs.RAST.CDS.1663 | -
S-ribosylhomocysteine cleavage enzyme | S-Ribosyl-L-homocysteine => 4,5-dihydroxy-2,3-pentanedione + L-homocysteine | cytosol | 4.4.1.21 | ERR2221409.contigs.RAST.CDS.1923 | -
homoserine O-succinyltransferase | L-homoserine + Succinyl-CoA => CoA + O-Succinyl-L-homoserine | cytosol | 2.3.1.46 | ERR2221409.contigs.RAST.CDS.1618 | -
L-Serine Ammonia-Lyase Ec:4.3.1.17 | L-serine => Ammonium + Pyruvate | cytosol | 4.3.1.17 | ERR2221409.contigs.RAST.CDS.1785 and ERR2221409.contigs.RAST.CDS.1785 | -